Organism: Solanum lycopersicum
Source: MapMan bin assignment (MapMan store resource 539)

Genes assigned to this bin (1):
- LOC101243881 (protein N-terminal glutamine amidohydrolase)

MapMan bin: Protein homeostasis > ubiquitin-proteasome system > N-degron pathways > Arg/N-degron pathway > N-terminal modification > Nt-glutamine amidase (NTAQ)
Identifier: 19.2.1.2.1.3
Parent bin: Protein homeostasis > ubiquitin-proteasome system > N-degron pathways > Arg/N-degron pathway > N-terminal modification
